Exoc6
Organism: Mus musculus (translated from human by orthology)
Evidence: text mining, prediction, high-throughput screens or automatic expansion of pathway diagrams; not curated as such by hand
Identifier: Q3U9D6

Text-mined or predicted regulation:
- Ar (Androgen receptor) regulates transcription of Exoc6 [HTRIdb, ReMap, DoRothEA confidence D; PMID 20610535]
- Prdm14 (PR domain zinc finger protein 14) regulates transcription of Exoc6 [PAZAR, DoRothEA confidence D; PMID 20953172]
- Transcription factors without a cited paper, each regulates transcription of Exoc6: Arnt, Crem, Foxk2, Foxp1, Gata1, Gtf2b, Hif1a, Hoxa9, Pknox1, Setdb1, Sox2, Tal1 [ReMap, DoRothEA confidence D]; Cebpa, E2f1, E2f4, Esr1, Fos, Gata3, Hnf4a, Runx1, Stat1, Tfap2c [PAZAR, DoRothEA confidence D]; Ctcf [ARACNe-GTEx, PAZAR, ReMap, DoRothEA confidence B]; Egr1 [ENCODE-proximal, JASPAR, PAZAR, ReMap, DoRothEA confidence B]; Foxa1, Gata2 [PAZAR, ReMap, DoRothEA confidence B]; Gabpa [ARACNe-GTEx, ReMap, DoRothEA confidence C]